A KEGG organism pathway
Organism: Actinomyces weissii (Prokaryotes > Bacteria > Actinomycetota > Actinomyces)
Projected from a reference pathway through KEGG orthologs, so not all of it need apply to this organism.

Reactions
* Succinate semialdehyde => Succinate. Succinate semialdehyde + NAD+ + H2O <=> Succinate + NADH + H+ (R00713, EC 1.2.1.16). Catalysed by succinate-semialdehyde dehydrogenase / glutarate-semialdehyde dehydrogenase: JG540_00375.
* Succinate semialdehyde => Succinate. Succinate semialdehyde + NADP+ + H2O <=> Succinate + NADPH + H+ (R00714, EC 1.2.1.16, 1.2.1.79). Catalysed by succinate-semialdehyde dehydrogenase / glutarate-semialdehyde dehydrogenase: JG540_00375.
* L-Glutamate <=> Ammonia + 2-Oxoglutarate. L-Glutamate + NADP+ + H2O <=> 2-Oxoglutarate + Ammonia + NADPH + H+ (R00248, EC 1.4.1.4). Catalysed by glutamate dehydrogenase (NADP+): gdhA (JG540_01485).
* L-Glutamate => L-Glutamine. ATP + L-Glutamate + Ammonia <=> ADP + Orthophosphate + L-Glutamine (R00253, EC 6.3.1.2). Catalysed by glutamine synthetase: glnA (JG540_04670), glnA (JG540_04700).
* L-Glutamine => Ammonia + L-Glutamate. L-Glutamine + H2O <=> L-Glutamate + Ammonia (R00256, EC 6.3.5.5). Catalysed by carbamoyl-phosphate synthase large subunit: carB (JG540_05090); carbamoyl-phosphate synthase small subunit: carA (JG540_05085).
* L-Glutamine => Carbamoyl phosphate. 2 ATP + L-Glutamine + HCO3- + H2O <=> 2 ADP + Orthophosphate + L-Glutamate + Carbamoyl phosphate (R00575, EC 6.3.5.5). Catalysed by carbamoyl-phosphate synthase large subunit: carB; carbamoyl-phosphate synthase small subunit: carA.
* L-Glutamine => D-Glucosamine 6-phosphate. L-Glutamine + D-Fructose 6-phosphate <=> L-Glutamate + D-Glucosamine 6-phosphate (R00768, EC 2.6.1.16). Catalysed by glutamine---fructose-6-phosphate transaminase (isomerizing): glmS (JG540_02585).
* Pyruvate => L-Alanine. L-Alanine + NAD+ + H2O <=> Pyruvate + Ammonia + NADH + H+ (R00396, EC 1.4.1.1). Catalysed by alanine dehydrogenase: ald (JG540_08300).
* L-Aspartate <=> Oxaloacetate. L-Aspartate + 2-Oxoglutarate <=> Oxaloacetate + L-Glutamate (R00355, EC 2.6.1.1). Catalysed by aspartate aminotransferase: JG540_02080.
* L-Asparagine => L-Aspartate. L-Asparagine + H2O <=> L-Aspartate + Ammonia (R00485, EC 3.5.1.1). Catalysed by L-asparaginase: JG540_09235.
* L-Aspartate => Fumarate. L-Aspartate <=> Fumarate + Ammonia (R00490, EC 4.3.1.1). Catalysed by aspartate ammonia-lyase: aspA (JG540_03260).
* L-Aspartate <=> D-Aspartate (R00491, EC 5.1.1.13). Catalysed by aspartate racemase: JG540_04825.
* L-Aspartate => N6-(1,2-Dicarboxyethyl)-AMP. GTP + IMP + L-Aspartate <=> GDP + Orthophosphate + N6-(1,2-Dicarboxyethyl)-AMP (R01135, EC 6.3.4.4). Catalysed by adenylosuccinate synthase: JG540_01430.
* N6-(1,2-Dicarboxyethyl)-AMP => Fumarate. N6-(1,2-Dicarboxyethyl)-AMP <=> Fumarate + AMP (R01083, EC 4.3.2.2). Catalysed by adenylosuccinate lyase: purB (JG540_09885).
* L-Aspartate => N-Carbamoyl-L-aspartate. Carbamoyl phosphate + L-Aspartate <=> Orthophosphate + N-Carbamoyl-L-aspartate (R01397, EC 2.1.3.2). Catalysed by aspartate carbamoyltransferase catalytic subunit: JG540_05075.
* L-Aspartate => N-(L-Arginino)succinate. ATP + L-Citrulline + L-Aspartate <=> AMP + Diphosphate + N-(L-Arginino)succinate (R01954, EC 6.3.4.5). Catalysed by argininosuccinate synthase: JG540_04305.
* N-(L-Arginino)succinate => Fumarate. N-(L-Arginino)succinate <=> Fumarate + L-Arginine (R01086, EC 4.3.2.1). Catalysed by argininosuccinate lyase: argH (JG540_04315).

Name of this pathway: Alanine, aspartate and glutamate metabolism - Actinomyces weissii
KEGG pathway awe00250
Class: Metabolism > Amino acid metabolism
